# RNA processing > pre-mRNA splicing > U2-type-intron-specific major spliceosome > U2 small nuclear ribonucleoprotein particle (snRNP) > splicing factor 3A complex > component SF3A1

Organism: Oropetium thomaeum
Source: MapMan bin assignment (PLAZA 5.0)

Genes assigned to this bin (1):
- Ot_Chr3_g09676

Identifier: 16.2.1.2.3.1
Parent bin: RNA processing > pre-mRNA splicing > U2-type-intron-specific major spliceosome > U2 small nuclear ribonucleoprotein particle (snRNP) > splicing factor 3A complex
